Neuroactive ligand signaling - Globicephala melas (long-finned pilot whale)
KEGG pathway gmf04082
Organism: Globicephala melas (long-finned pilot whale) (Eukaryotes > Animals > Mammals > Artiodactyla)
Genes are placed on KEGG's reference pathway by orthology. The organism may not use every step.
Class: Environmental Information Processing > Signaling molecules and interaction

## Interactions and regulation (reference wiring, genes placed by orthology)
* L-Glutamate is linked to GRM1/GRM5, GRM2 group (GRM2, GRM3, GRM4, GRM6, GRM7, GRM8), GRIN3A group (GRIN3A, GRIN3B, GRIN1, GRIN2A, GRIN2B, GRIN2C, GRIN2D), GRIA1 group (GRIA1, GRIA2, GRIA3, GRIA4), GRIK1 group (GRIK1, GRIK2, GRIK3, GRIK4, GRIK5, 115862376 [GRIK5]) and SLC1A1 group (SLC1A1, SLC1A2, SLC1A3, SLC1A6, SLC1A7) (relation type not given).
* GRM1/GRM5 activates GNAQ and GNAS/138842343 [GNAS].
* GNAQ activates PLCB3 group (PLCB3, PLCB2, PLCB4, PLCB1).
* PLCB3 group is linked to PRKCA/PRKCB/PRKCG via Diacylglycerol.
* GNAS/138842343 [GNAS] activates ADCY1 group (ADCY1, ADCY2, ADCY3, ADCY5, ADCY6, ADCY7, ADCY8, ADCY9, ADCY4).
* ADCY1 group is linked to PRKACB/PRKACA via 3',5'-Cyclic AMP.
* GRM2 group activates GNB5 group (GNB5, GNAI1, GNAI2, GNAI3, GNAO1, GNB1, GNB2, GNG3, GNG4, GNG5, GNG7, GNG10, GNGT2, GNG13, GNG12, GNG14, GNB4, GNG8, 115853693 [GNG11], 115853512 [GNGT1]).
* GNB5 group inhibits ADCY2 group (ADCY1, ADCY2, ADCY3, ADCY5, ADCY6, ADCY7, ADCY8, ADCY9, ADCY4, GABRR1, GABRR2, GABRR3).
* Calcium cation/Sodium cation is linked to GRIN3A group (relation type not given).
* Sodium cation is linked to GRIA1 group (relation type not given).
* L-Adrenaline/L-Noradrenaline is linked to ADRA1D/ADRA1B/ADRA1A, ADRB1/ADRB2, ADRA2A/ADRA2B/ADRA2C and SLC6A2 (relation type not given).
* ADRA1D/ADRA1B/ADRA1A activates GNA11/GNAQ.
* GNA11/GNAQ activates PLCB3 group.
* ADRA2A/ADRA2B/ADRA2C activates GNB5 group.
* GNB5 group inhibits ADCY1 group.
* ADRB1/ADRB2 activates GNAS/138842343 [GNAS].
* L-Adrenaline/L-Noradrenaline is linked to SLC18A1/SLC18A2 (relation type not given).
* Sodium cation/Calcium cation is linked to GRIK1 group (relation type not given).
* L-Glutamate is linked to SLC17A8/SLC17A6/SLC17A7 (relation type not given).
* Histamine is linked to HRH1, HRH2 and HRH3 (relation type not given).
* HRH3 activates GNB5 group.
* HRH2 activates GNAS/138842343 [GNAS].
* HRH1 activates GNA11/GNAQ.
* Histamine is linked to SLC18A1/SLC18A2 (relation type not given).
* 4-Aminobutanoate is linked to GABBR2/GABBR1, GABRR1 group (GABRR1, GABRR2, GABRR3, GABRA1, GABRA6, GABRA3, GABRA5, GABRA2, GABRA4, GABRB2, GABRB3, GABRB1, GABRD, GABRE, GABRG2, GABRG3, GABRG1, GABRP, GABRQ) and SLC6A1 group (SLC6A1, SLC6A11, SLC6A12, SLC6A13) (relation type not given).
* GABBR2/GABBR1 activates GNB5 group.
* Glycine is linked to GLRA1/GLRB/GLRA3 and SLC6A5/SLC6A9 (relation type not given).
* Cl- is linked to GLRA1/GLRB/GLRA3 (relation type not given).
* 4-Aminobutanoate is linked to SLC32A1 (relation type not given).
* ATP/ADP/UTP is linked to P2RY1 group (P2RY1, P2RY2, P2RY4, 115865176 [P2RY11]) (relation type not given).
* P2RY1 group activates GNA11/GNAQ.
* ATP is linked to 115865176 [P2RY11] (relation type not given).
* 115865176 [P2RY11] activates GNAS/138842343 [GNAS].
* Acetylcholine is linked to CHRM1/CHRM3/CHRM5, CHRM2/CHRM4 and CHRNA3 group (CHRNA3, CHRNA4, CHRNA7, CHRNB2, CHRNB4, CHRNA6) (relation type not given).
* CHRM2/CHRM4 activates GNB5 group.
* CHRM1/CHRM3/CHRM5 activates GNA11/GNAQ.
* Glycine is linked to SLC32A1 (relation type not given).
* ADP/UDP-glucose is linked to P2RY13 (relation type not given).
* P2RY13 activates GNB5 group.
* ATP is linked to P2RX2 group (P2RX2, P2RX3, P2RX4, P2RX5, P2RX6) (relation type not given).
* ATP is linked to ADORA1/ADORA3 (relation type not given).
* ADORA1/ADORA3 activates GNAS/138842343 [GNAS].
* Adenosine is linked to ADORA2A/ADORA2B (relation type not given).
* ADORA2A/ADORA2B activates GNB5 group.
* Sodium cation/Calcium cation is linked to P2RX2 group (relation type not given).
* ACHE is linked to CHAT via Choline.
* CHAT is linked to SLC18A3 via Acetylcholine.
* Sodium cation/Calcium cation is linked to CHRNA3 group (relation type not given).
* POMC activates MC3R/MC4R.
* MC3R/MC4R activates GNAS/138842343 [GNAS].
* Dopamine is linked to DRD1, DRD5, DRD2/DRD3/DRD4 and SLC6A3 (relation type not given).
* DRD1 activates GNAQ.
* DRD2/DRD3/DRD4 activates GNB5 group.
* GNB5 group inhibits ADCY5.
* DRD5 activates GNAL/GNAS/138842343 [GNAS].
* GNAL/GNAS/138842343 [GNAS] activates ADCY5.
* ADCY5 is linked to PRKACB/PRKACA via 3',5'-Cyclic AMP.
* Dopamine is linked to SLC18A1/SLC18A2 (relation type not given).
* AGRP inhibits MC3R/MC4R.
* POMC activates OPRD1 group (OPRD1, OPRK1, OPRL1, OPRM1).
* OPRD1 group activates GNB5 group.
* PDYN activates OPRD1 group.
* TAC4/TAC1 activates TACR1.
* TACR1 activates GNA11/GNAQ.
* Serotonin is linked to HTR2C/HTR2B/HTR2A, HTR6/HTR7, HTR1A group (HTR1A, HTR1E, HTR1B, HTR1F, HTR1D, HTR5A), HTR3A/HTR3B/115856250 [HTR3] and SLC6A4 (relation type not given).
* HTR1A group activates GNB5 group.
* HTR6/HTR7 activates GNAS/138842343 [GNAS].
* HTR2C/HTR2B/HTR2A activates GNA11/GNAQ.
* TAC1 activates TACR2.
* TACR2 activates GNA11/GNAQ.
* Sodium cation is linked to HTR3A/HTR3B/115856250 [HTR3] (relation type not given).
* Serotonin is linked to SLC18A1/SLC18A2 (relation type not given).

## Genes
* CHAT (115847619): choline O-acetyltransferase [K00623; EC 2.3.1.6]
* ACHE (115861363): acetylcholinesterase [K01049; EC 3.1.1.7]
* PRKCA (115842743): (RefSeq) protein kinase C alpha type [K02677; EC 2.7.11.13]
* CHRM1 (115840366): muscarinic acetylcholine receptor M1 [K04129]
* CHRM2 (115851719): muscarinic acetylcholine receptor M2 [K04130]
* CHRM3 (115845728): muscarinic acetylcholine receptor M3 [K04131]
* CHRM4 (115857493): muscarinic acetylcholine receptor M4 [K04132]
* CHRM5 (115845898): muscarinic acetylcholine receptor M5 [K04133]
* ADRA1A (115864922): adrenergic receptor alpha-1A [K04135]
* ADRA1B (115844290): adrenergic receptor alpha-1B [K04136]
* ADRA1D (115847571): adrenergic receptor alpha-1D [K04137]
* ADRA2A (115844943): adrenergic receptor alpha-2A [K04138]
* ADRA2B (115843167): adrenergic receptor alpha-2B [K04139]
* ADRA2C (115863759): adrenergic receptor alpha-2C [K04140]
* ADRB1 (115844945): adrenergic receptor beta-1 [K04141]
* ADRB2 (115847475): adrenergic receptor beta-2 [K04142]
* DRD1 (115838724): dopamine receptor D1 [K04144]
* DRD2 (115842383): dopamine receptor D2 [K04145]
* DRD3 (115842176): dopamine receptor D3 [K04146]
* DRD4 (115849561): dopamine receptor D4 [K04147]
* HRH1 (115844105): histamine receptor H1 [K04149]
* HRH2 (115838740): histamine receptor H2 [K04150]
* HRH3 (115844519): histamine receptor H3 [K04151]
* HTR1A (115845048): 5-hydroxytryptamine receptor 1 [K04153]
* HTR1E (115854711): 5-hydroxytryptamine receptor 1 [K04153]
* HTR1B (115854778): 5-hydroxytryptamine receptor 1 [K04153]
* HTR1F (115855693): 5-hydroxytryptamine receptor 1 [K04153]
* HTR1D (115862989): 5-hydroxytryptamine receptor 1 [K04153]
* HTR2C (115841615): 5-hydroxytryptamine receptor 2 [K04157]
* HTR2B (115863491): 5-hydroxytryptamine receptor 2 [K04157]
* HTR2A (115866624): 5-hydroxytryptamine receptor 2 [K04157]
* HTR5A (115851616): 5-hydroxytryptamine receptor 5 [K04161]
* HTR6 (115863494): 5-hydroxytryptamine receptor 6 [K04162]
* HTR7 (115857770): 5-hydroxytryptamine receptor 7 [K04163]
* MC3R (115843193): melanocortin 3 receptor [K04201]
* MC4R (115859380): melanocortin 4 receptor [K04202]
* OPRD1 (115857971): delta-type opioid receptor [K04213]
* OPRK1 (115855068): kappa-type opioid receptor [K04214]
* OPRM1 (115851314): mu-type opioid receptor [K04215]
* OPRL1 (115844427): nociceptin receptor [K04216]
* TACR1 (115864153): tachykinin receptor 1 [K04222]
* TACR2 (115856317): tachykinin receptor 2 [K04223]
* ADORA1 (115861705): adenosine receptor A1 [K04265]
* ADORA2A (115841878): adenosine receptor A2a [K04266]
* ADORA2B (115855787): adenosine receptor A2b [K04267]
* ADORA3 (115859734): adenosine receptor A3 [K04268]
* P2RY2 (115841821): P2Y purinoceptor 2 [K04269]
* P2RY1 (115846134): P2Y purinoceptor 1 [K04270]
* P2RY4 (115849370): P2Y purinoceptor 4 [K04271]
* PRKACB (115858306): protein kinase A [K04345; EC 2.7.11.11]
* PRKACA (115865255): protein kinase A [K04345; EC 2.7.11.11]
* GNG12 (115858246): guanine nucleotide-binding protein G(I)/G(S)/G(O) subunit gamma-12 [K04347]
* GNG14 (115865304): guanine nucleotide-binding protein G(I)/G(S)/G(O) subunit gamma-12 [K04347]
* GNAO1 (115847844): guanine nucleotide-binding protein G(o) subunit alpha [K04534]
* GNB1 (115865985): guanine nucleotide-binding protein G(I)/G(S)/G(T) subunit beta-1 [K04536]
* GNB2 (115846800): guanine nucleotide-binding protein G(I)/G(S)/G(T) subunit beta-2 [K04537]
* GNB4 (115856659): guanine nucleotide-binding protein subunit beta-4 [K04538]
* GNB5 (115864751): guanine nucleotide-binding protein subunit beta-5 [K04539]
* GNG3 (115840632): guanine nucleotide-binding protein G(I)/G(S)/G(O) subunit gamma-3 [K04540]
* GNG4 (115843514): guanine nucleotide-binding protein G(I)/G(S)/G(O) subunit gamma-4 [K04541]
* GNG5 (115858310): guanine nucleotide-binding protein G(I)/G(S)/G(O) subunit gamma-5 [K04542]
* GNG7 (115846726): guanine nucleotide-binding protein G(I)/G(S)/G(O) subunit gamma-7 [K04543]
* GNG8 (115862262): guanine nucleotide-binding protein G(I)/G(S)/G(O) subunit gamma-8 [K04544]
* GNG10 (115854589): guanine nucleotide-binding protein G(I)/G(S)/G(O) subunit gamma-10 [K04545]
* 115853693: guanine nucleotide-binding protein G(I)/G(S)/G(O) subunit gamma-11 [K04546]
* GNG13 (115861461): guanine nucleotide-binding protein G(I)/G(S)/G(O) subunit gamma-13 [K04547]
* 115853512: guanine nucleotide-binding protein G(T) subunit gamma-T1 [K04548]
* GNGT2 (115843661): guanine nucleotide-binding protein G(I)/G(S)/G(O) subunit gamma-T2 [K04549]
* GRM1 (115851356): metabotropic glutamate receptor 1 [K04603]
* GRM5 (115841683): metabotropic glutamate receptor 5 [K04604]
* GRM2 (115858918): metabotropic glutamate receptor 2 [K04605]
* GRM3 (115853573): metabotropic glutamate receptor 3 [K04606]
* GRM4 (115860869): metabotropic glutamate receptor 4 [K04607]
* GRM6 (115846248): metabotropic glutamate receptor 6 [K04608]
* GRM7 (115844072): metabotropic glutamate receptor 7 [K04609]
* GRM8 (115851920): metabotropic glutamate receptor 8 [K04610]
* GABBR2 (115838681): gamma-aminobutyric acid type B receptor [K04615]
* GABBR1 (115848804): gamma-aminobutyric acid type B receptor [K04615]
* GNAI1 (115840856): guanine nucleotide-binding protein G(i) subunit alpha [K04630]
* GNAI2 (115858889): guanine nucleotide-binding protein G(i) subunit alpha [K04630]
* GNAI3 (115859697): guanine nucleotide-binding protein G(i) subunit alpha [K04630]
* GNAS (115844532): guanine nucleotide-binding protein G(s) subunit alpha [K04632]
* 138842343: guanine nucleotide-binding protein G(s) subunit alpha [K04632]
* GNAL (115842024): guanine nucleotide-binding protein G(olf) subunit alpha [K04633]
* GNAQ (115863786): guanine nucleotide-binding protein G(q) subunit alpha [K04634]
* GNA11 (115846684): guanine nucleotide-binding protein subunit alpha-11 [K04635]
* CHRNA3 (115862747): nicotinic acetylcholine receptor alpha-3 [K04805]
* CHRNA4 (115844481): nicotinic acetylcholine receptor alpha-4 [K04806]
* CHRNA6 (115840915): nicotinic acetylcholine receptor alpha-6 [K04808]
* CHRNA7 (115862733): nicotinic acetylcholine receptor alpha-7 [K04809]
* CHRNB2 (115844748): nicotinic acetylcholine receptor beta-2 [K04813]
* CHRNB4 (115862934): nicotinic acetylcholine receptor beta-4 [K04815]
* HTR3A (115841346): 5-hydroxytryptamine receptor 3 [K04819]
* HTR3B (115844760): 5-hydroxytryptamine receptor 3 [K04819]
* 115856250: 5-hydroxytryptamine receptor 3 [K04819]
* SLC6A1 (115844065): solute carrier family 6 (neurotransmitter transporter, GABA) member 1 [K05034]
* SLC6A2 (115840281): solute carrier family 6 (neurotransmitter transporter, noradrenalin) member 2 [K05035]
* SLC6A3 (115853178): solute carrier family 6 (neurotransmitter transporter, dopamine) member 3 [K05036]
* SLC6A4 (115856017): solute carrier family 6 (neurotransmitter transporter, serotonin) member 4 [K05037]
* SLC6A5 (115857635): solute carrier family 6 (neurotransmitter transporter, glycine) member 5/9 [K05038]
* SLC6A9 (115858369): solute carrier family 6 (neurotransmitter transporter, glycine) member 5/9 [K05038]
* SLC6A11 (115844080): solute carrier family 6 (neurotransmitter transporter, GABA) member 11 [K05044]
* SLC6A12 (115840946): solute carrier family 6 (neurotransmitter transporter, betaine/GABA) member 12 [K05045]
* SLC6A13 (115841085): solute carrier family 6 (neurotransmitter transporter, GABA) member 13 [K05046]
* GABRA1 (115844263): gamma-aminobutyric acid receptor subunit alpha [K05175]
* GABRA6 (115844269): gamma-aminobutyric acid receptor subunit alpha [K05175]
* GABRA3 (115847286): gamma-aminobutyric acid receptor subunit alpha [K05175]
* GABRA5 (115861952): gamma-aminobutyric acid receptor subunit alpha [K05175]
* GABRA2 (115865727): gamma-aminobutyric acid receptor subunit alpha [K05175]
* GABRA4 (115865728): gamma-aminobutyric acid receptor subunit alpha [K05175]
* GABRB2 (115844287): gamma-aminobutyric acid receptor subunit beta [K05181]
* GABRB3 (115861901): gamma-aminobutyric acid receptor subunit beta [K05181]
* GABRB1 (115865604): gamma-aminobutyric acid receptor subunit beta [K05181]
* GABRD (115858239): gamma-aminobutyric acid receptor subunit delta [K05184]
* GABRE (115847292): gamma-aminobutyric acid receptor subunit epsilon [K05185]
* GABRG2 (115844275): gamma-aminobutyric acid receptor subunit gamma [K05186]
* GABRG3 (115861902): gamma-aminobutyric acid receptor subunit gamma [K05186]
* GABRG1 (115865601): gamma-aminobutyric acid receptor subunit gamma [K05186]
* GABRP (115838731): gamma-aminobutyric acid receptor subunit pi [K05189]
* GABRR1 (115854844): gamma-aminobutyric acid receptor subunit rho [K05190]
* GABRR2 (115854845): gamma-aminobutyric acid receptor subunit rho [K05190]
* GABRR3 (115855673): gamma-aminobutyric acid receptor subunit rho [K05190]
* GABRQ (115847300): gamma-aminobutyric acid receptor subunit theta [K05192]
* GLRA1 (115840747): (RefSeq) glycine receptor subunit alpha-1 [K05193]
* GLRA3 (115865011): glycine receptor alpha-3 [K05195]
* GLRB (115858147): (RefSeq) glycine receptor subunit beta isoform X1 [K05196]
* GRIA1 (115840796): glutamate receptor 1 [K05197]
* GRIA2 (115858145): glutamate receptor 2 [K05198]
* GRIA3 (115846296): glutamate receptor 3 [K05199]
* GRIA4 (115841684): glutamate receptor 4 [K05200]
* GRIK1 (115865896): glutamate receptor, ionotropic kainate 1 [K05201]
* GRIK2 (115866995): glutamate receptor, ionotropic kainate 2 [K05202]
* GRIK3 (115859749): glutamate receptor, ionotropic kainate 3 [K05203]
* GRIK4 (115843471): glutamate receptor, ionotropic kainate 4 [K05204]
* 115862376: glutamate receptor, ionotropic kainate 5 [K05205]
* GRIK5 (132593892): glutamate receptor, ionotropic kainate 5 [K05205]
* GRIN1 (115842868): glutamate receptor ionotropic, NMDA 1 [K05208]
* GRIN2A (115867575): glutamate receptor ionotropic, NMDA 2A [K05209]
* GRIN2B (115844340): glutamate receptor ionotropic, NMDA 2B [K05210]
* GRIN2C (115842594): glutamate receptor ionotropic, NMDA 2C [K05211]
* GRIN2D (115862224): glutamate receptor ionotropic, NMDA 2D [K05212]
* GRIN3A (115838710): glutamate receptor ionotropic, NMDA 3A [K05213]
* GRIN3B (115846637): glutamate receptor ionotropic, NMDA 3B [K05214]
* P2RX2 (115855138): P2X purinoceptor 2 [K05216]
* P2RX3 (115857443): P2X purinoceptor 3 [K05217]
* P2RX4 (115855260): P2X purinoceptor 4 [K05218]
* P2RX5 (115855948): P2X purinoceptor 5 [K05219]
* P2RX6 (115841929): P2X purinoceptor 6 [K05221]
* POMC (115854014): proopiomelanocortin [K05228]
* AGRP (115856940): agouti related protein [K05231]
* TAC1 (115853508): tachykinin 1 [K05239]
* TAC3 (115858575): tachykinin 3 [K05240]
* TAC4 (115843619): tachykinin 4 [K05241]
* SLC1A1 (115863860): excitatory amino acid transporter 3 [K05612]
* SLC1A2 (115857547): solute carrier family 1 (glial high affinity glutamate transporter), member 2 [K05613]
* SLC1A3 (115849920): solute carrier family 1 (glial high affinity glutamate transporter), member 3 [K05614]
* SLC1A6 (115865527): solute carrier family 1 (high affinity glutamate/aspartate transporter), member 6 [K05617]
* SLC1A7 (115860426): solute carrier family 1 (glutamate transporter), member 7 [K05618]
* DRD5 (115857355): dopamine receptor D5 [K05840]
* PLCB3 (115840589): (RefSeq) 1-phosphatidylinositol 4,5-bisphosphate phosphodiesterase beta-3 [K05858; EC 3.1.4.11]
* PLCB2 (115845249): (RefSeq) 1-phosphatidylinositol 4,5-bisphosphate phosphodiesterase beta-2 isoform X1 [K05858; EC 3.1.4.11]
* PLCB4 (115861605): (RefSeq) 1-phosphatidylinositol 4,5-bisphosphate phosphodiesterase beta-4 isoform X1 [K05858; EC 3.1.4.11]
* PLCB1 (115861608): (RefSeq) 1-phosphatidylinositol 4,5-bisphosphate phosphodiesterase beta-1 isoform X1 [K05858; EC 3.1.4.11]
* ADCY1 (115860958): adenylate cyclase 1 [K08041; EC 4.6.1.1]
* ADCY2 (115853197): adenylate cyclase 2 [K08042; EC 4.6.1.1]
* ADCY3 (115854254): adenylate cyclase 3 [K08043; EC 4.6.1.1]
* ADCY4 (115852165): adenylate cyclase 4 [K08044; EC 4.6.1.1]
* ADCY5 (115854405): adenylate cyclase 5 [K08045; EC 4.6.1.1]
* ADCY6 (115841380): adenylate cyclase 6 [K08046; EC 4.6.1.1]
* ADCY7 (115840303): adenylate cyclase 7 [K08047; EC 4.6.1.1]
* ADCY8 (115863242): adenylate cyclase 8 [K08048; EC 4.6.1.1]
* ADCY9 (115848149): adenylate cyclase 9 [K08049; EC 4.6.1.1]
* SLC18A1 (115840090): MFS transporter, DHA1 family, solute carrier family 18 (vesicular amine transporter), member A1/2 [K08155]
* SLC18A2 (115843404): MFS transporter, DHA1 family, solute carrier family 18 (vesicular amine transporter), member A1/2 [K08155]
* 115865176: P2Y purinoceptor 11 [K08387]
* P2RY13 (115861975): P2Y purinoceptor 13 [K08388]
* SLC17A8 (115852964): MFS transporter, ACS family, solute carrier family 17 (sodium-dependent inorganic phosphate cotransporter), member 6/7/8 [K12302]
* SLC17A6 (115857687): MFS transporter, ACS family, solute carrier family 17 (sodium-dependent inorganic phosphate cotransporter), member 6/7/8 [K12302]
* SLC17A7 (115862162): MFS transporter, ACS family, solute carrier family 17 (sodium-dependent inorganic phosphate cotransporter), member 6/7/8 [K12302]
* SLC5A7 (115846378): solute carrier family 5 (high affinity choline transporter), member 7 [K14387]
* SLC18A3 (115847615): MFS transporter, DHA1 family, solute carrier family 18 (vesicular acetylcholine transporter), member A3 [K14636]
* SLC32A1 (115839208): solute carrier family 32 (vesicular inhibitory amino acid transporter) [K15015]
* PDYN (115839397): proenkephalin B (prodynorphin) [K15840]
* PRKCB (115861107): classical protein kinase C beta type [K19662; EC 2.7.11.13]
* PRKCG (115847731): classical protein kinase C gamma type [K19663; EC 2.7.11.13]
